A KEGG organism pathway
Organism: Erwinia rhapontici (Prokaryotes > Bacteria > Enterobacteria > Erwinia)
Genes are placed on KEGG's reference pathway by orthology. The organism may not use every step.

Reaction sequence 1:
1) Acetyl-CoA <=> Acetyl phosphate. Acetyl-CoA + Orthophosphate <=> CoA + Acetyl phosphate (R00230, EC 2.3.1.8). Catalysed by phosphate acetyltransferase: pta (LJN55_16025).
2) Acetyl phosphate <=> Acetate. ATP + Acetate <=> ADP + Acetyl phosphate (R00315, EC 2.7.2.1). Catalysed by acetate kinase: ackA (LJN55_16020).

Further reactions:
* Taurine => 5-L-Glutamyl-taurine. (5-L-Glutamyl)-peptide + Taurine <=> Peptide + 5-L-Glutamyl-taurine (R01687, EC 2.3.2.2). Catalysed by gamma-glutamyltranspeptidase / glutathione hydrolase: ggt (LJN55_01580).
* Taurine => Aminoacetaldehyde + Sulfite. Taurine + 2-Oxoglutarate + Oxygen <=> Sulfite + Aminoacetaldehyde + Succinate + CO2 (R05320, EC 1.14.11.17). Catalysed by taurine dioxygenase: tauD (LJN55_01930).

The pathway described above: Taurine and hypotaurine metabolism - Erwinia rhapontici
KEGG pathway erp00430
Class: Metabolism > Metabolism of other amino acids

Modules complete in this genome:
* Phosphate acetyltransferase-acetate kinase pathway, acetyl-CoA => acetate (M00579)
